A KEGG organism pathway
Organism: Cercospora beticola (Eukaryotes > Fungi > Ascomycetes > Dothideomycetes)
The steps and any description are KEGG's general ones. This genome's genes are matched to them by orthology.

[Interactions and regulation (reference wiring, genes placed by orthology)]
* CB0940_01319 [RAB5B] binds CB0940_08329 [PIK3C3].
* The complex of CB0940_07029 [DYNC1H]/CB0940_01156 [DYNC1I]/CB0940_08386 [DYNC1LI] + CB0940_08043 [RAB7A] binds the complex of CB0940_03134 [TUBA] + CB0940_00105 [TUBB].
* CB0940_03134 [TUBA] binds CB0940_00105 [TUBB].

[Genes]
* CB0940_03089: Protein transport protein sec22 [K08517]
* CB0940_00747: Vacuolar protein sorting-associated protein 9a [K20131]
* CB0940_01319: GTP-binding protein ypt5 [K07888]
* CB0940_08329: Phosphatidylinositol 3-kinase vps34 [K00914; EC 2.7.1.137]
* CB0940_01792: Vacuolar protein sorting-associated protein 27 [K12182]
* CB0940_09515: V-type ATP synthase alpha chain [K02145; EC 7.1.2.2]
* CB0940_00931: V-type proton ATPase subunit B [K02147]
* CB0940_00375: V-type proton ATPase subunit C [K02148]
* CB0940_07208: V-type proton ATPase subunit D [K02149]
* CB0940_01118: V-type proton ATPase subunit E [K02150]
* CB0940_04147: V-type proton ATPase subunit F [K02151]
* CB0940_03889: V-type proton ATPase subunit e [K02153]
* CB0940_08284: V-type proton ATPase subunit a [K02154]
* CB0940_07623: V-type proton ATPase subunit d [K02146]
* CB0940_00213: V-type proton ATPase subunit H [K02144]
* CB0940_00413: V-type proton ATPase 16 kDa proteolipid subunit [K02155]
* CB0940_06431: V-type proton ATPase 16 kDa proteolipid subunit [K02155]
* CB0940_07021: putative V-type proton ATPase 20 kDa proteolipid subunit [K03661]
* CB0940_05587: Vacuolar fusion protein MON1 [K20195]
* CB0940_08043: putative Ras-related protein Rab7 [K07897; EC 3.6.5.2]
* CB0940_07029: Dynein heavy chain, cytoplasmic [K10413]
* CB0940_01156: Cytoplasmic dynein 1 intermediate chain 1 [K10415]
* CB0940_08386: hypothetical protein [K10416]
* CB0940_11950: Dynein light chain, cytoplasmic [K10418]
* CB0940_00750: Dynactin, 150 kDa isoform [K04648]
* CB0940_01794: hypothetical protein [K10426]
* CB0940_00229: Dynactin subunit 5 [K10427]
* CB0940_08354: hypothetical protein [K10428]
* CB0940_07731: Actin-like protein [K16575]
* CB0940_03134: Tubulin alpha chain [K07374]
* CB0940_00105: Tubulin beta chain [K07375]
* CB0940_00553: Vacuolar morphogenesis protein 6 [K20183]
* CB0940_07063: Vacuolar protein sorting-associated protein 11 [K20179]
* CB0940_05597: Vacuolar protein sorting-associated protein 41 [K20184]
* CB0940_02786: Vacuolar protein sorting-associated protein 16 [K20180]
* CB0940_09304: Vacuolar membrane protein pep3 [K20181]
* CB0940_04636: Vacuolar protein sorting-associated protein 33A [K20182]
* CB0940_00983: 1-phosphatidylinositol 3-phosphate 5-kinase fab1 [K00921; EC 2.7.1.150]
* CB0940_01127: putative mannose 6-phosphate receptor-like protein [K10089]
* CB0940_00703: Aspartic protease [K01379; EC 3.4.23.5]
* CB0940_01383: Protein transport protein SEC61 subunit alpha [K10956]
* CB0940_08335: Protein transport protein Sec61 subunit beta [K09481]
* CB0940_05520: putative protein transport protein Sec61 subunit gamma [K07342]
* CB0940_04513: Calnexin [K08054]
* CB0940_06529: Ras-related C3 botulinum toxin substrate 2 [K04392]
* CB0940_04486: Vacuolar protein sorting-associated protein atg6 [K08334]
* CB0940_02718: UV radiation resistance-associated protein [K21249]
* CB0940_07432: putative serine/threonine-protein kinase VPS15 [K08333; EC 2.7.11.1]
* CB0940_03098: Autophagy-related protein 8 [K08341]
* CB0940_05368: putative cysteine protease atg4 [K08342; EC 3.4.22.-]
* CB0940_11119: Autophagy protein 5 [K08339]
* CB0940_00060: Ubiquitin-like protein ATG12 [K08336]
* CB0940_01763: Ubiquitin-like protein ATG12 [K08336]
* CB0940_10376: Ubiquitin-like modifier-activating enzyme atg7 [K08337]
* CB0940_08636: Autophagy-related protein 3 [K08343]
* CB0940_06803: Vesicle-associated membrane protein [K08515]
* CB0940_04414: Repressible alkaline phosphatase [K01077; EC 3.1.3.1]
* CB0940_06877: Alkaline phosphatase [K01077; EC 3.1.3.1]

This pathway is Phagosome - Cercospora beticola.
KEGG pathway cbet04145
Class: Cellular Processes > Transport and catabolism

Phagocytosis is the process of taking in relatively large particles by a cell, and is a central mechanism in the tissue remodeling, inflammation, and defense against infectious agents. A phagosome is formed when the specific receptors on the phagocyte surface recognize ligands on the particle surface. After formation, nascent phagosomes progressively acquire digestive characteristics. This maturation of phagosomes involves regulated interaction with the other membrane organelles, including recycling endosomes, late endosomes and lysosomes. The fusion of phagosomes and lysosomes releases toxic products that kill most bacteria and degrade them into fragments. However, some bacteria have strategies to escape the bactericidal mechanisms associated with phagocytosis and survive within host phagocytes.
